L-histidine biosynthesis in Streptococcus downei MFe28

Class: Amino-acid biosynthesis. Proteins placed by automatic annotation (unreviewed entries).

Sub-pathway: L-histidine from 5-phospho-alpha-D-ribose 1-diphosphate
Step 1 of 9: ATP phosphoribosyltransferase (EC 2.4.2.17). Genes: hisG (NCTC11391_01621, A0A380JEZ8)
  1-(5-phospho-beta-D-ribosyl)-ATP + diphosphate = 5-phospho-alpha-D-ribose 1-diphosphate + ATP [RHEA:18473]
Step 2 of 9: phosphoribosyl-ATP diphosphatase (EC 3.6.1.31). Genes: hisE (NCTC11391_01613, A0A380JFU2)
  1-(5-phospho-beta-D-ribosyl)-ATP + H2O = 1-(5-phospho-beta-D-ribosyl)-5'-AMP + diphosphate + H(+) [RHEA:22828]
Step 3 of 9: phosphoribosyl-AMP cyclohydrolase (EC 3.5.4.19); phosphoribosyl-ATP diphosphatase (EC 3.6.1.31). Genes: hisI (NCTC11391_01614, A0A380JEP4)
  1-(5-phospho-beta-D-ribosyl)-5'-AMP + H2O = 1-(5-phospho-beta-D-ribosyl)-5-[(5-phospho-beta-D-ribosylamino)methylideneamino]imidazole-4-carboxamide [RHEA:20049]
  1-(5-phospho-beta-D-ribosyl)-ATP + H2O = 1-(5-phospho-beta-D-ribosyl)-5'-AMP + diphosphate + H(+) [RHEA:22828]
Step 4 of 9: 1-(5-phosphoribosyl)-5-[(5-phosphoribosylamino)methylideneamino]imidazole-4-carboxamide isomerase (EC 5.3.1.16). Genes: hisA (NCTC11391_01616, A0A380JGP2)
  1-(5-phospho-beta-D-ribosyl)-5-[(5-phospho-beta-D-ribosylamino)methylideneamino]imidazole-4-carboxamide = 5-[(5-phospho-1-deoxy-D-ribulos-1-ylimino)methylamino]-1-(5-phospho-beta-D-ribosyl)imidazole-4-carboxamide [RHEA:15469]
Step 5 of 9: imidazole glycerol-phosphate synthase (EC 4.3.2.10). Genes: hisF (NCTC11391_01615, A0A380JHM2)
  5-[(5-phospho-1-deoxy-D-ribulos-1-ylimino)methylamino]-1-(5-phospho-beta-D-ribosyl)imidazole-4-carboxamide + L-glutamine = D-erythro-1-(imidazol-4-yl)glycerol 3-phosphate + 5-amino-1-(5-phospho-beta-D-ribosyl)imidazole-4-carboxamide + L-glutamate + H(+) [RHEA:24793]
Step 5 of 9: imidazole glycerol-phosphate synthase (EC 4.3.2.10); glutaminase (EC 3.5.1.2). Genes: hisH (NCTC11391_01617, A0A380JES7)
  5-[(5-phospho-1-deoxy-D-ribulos-1-ylimino)methylamino]-1-(5-phospho-beta-D-ribosyl)imidazole-4-carboxamide + L-glutamine = D-erythro-1-(imidazol-4-yl)glycerol 3-phosphate + 5-amino-1-(5-phospho-beta-D-ribosyl)imidazole-4-carboxamide + L-glutamate + H(+) [RHEA:24793]
  L-glutamine + H2O = L-glutamate + NH4(+) [RHEA:15889]
Step 6 of 9: imidazoleglycerol-phosphate dehydratase (EC 4.2.1.19). Genes: hisB (NCTC11391_01618, A0A380JFL9)
  D-erythro-1-(imidazol-4-yl)glycerol 3-phosphate = 3-(imidazol-4-yl)-2-oxopropyl phosphate + H2O [RHEA:11040]
Step 7 of 9: histidinol-phosphate transaminase (EC 2.6.1.9). Genes: hisC (NCTC11391_01623, A0A380JFV2)
  L-histidinol phosphate + 2-oxoglutarate = 3-(imidazol-4-yl)-2-oxopropyl phosphate + L-glutamate [RHEA:23744]
Step 8 of 9: histidinol-phosphatase (EC 3.1.3.15). Genes: NCTC11391_01834 (A0A380JFA0)
  L-histidinol phosphate + H2O = L-histidinol + phosphate [RHEA:14465]
Step 9 of 9: histidinol dehydrogenase (EC 1.1.1.23). Genes: hisD (NCTC11391_01620, A0A380JEX7)
  L-histidinol + 2 NAD(+) + H2O = L-histidine + 2 NADH + 3 H(+) [RHEA:20641]

Not placed at a step:
Other members. Genes: hisZ (NCTC11391_01622, A0A380JFB7)
